A KEGG organism pathway
Organism: Aphis gossypii (cotton aphid) (Eukaryotes > Animals > Insects > other Insecta)
Genes are placed on KEGG's reference pathway by orthology. The organism may not use every step.

Genes:
* 114124031: alpha-(1,6)-fucosyltransferase isoform X2 [K00717; EC 2.4.1.68]
* 114124040: alpha-(1,6)-fucosyltransferase-like isoform X1 [K00717; EC 2.4.1.68]
* 114124041: alpha-(1,6)-fucosyltransferase-like [K00717; EC 2.4.1.68]
* 114128088: beta-1,4-N-acetylgalactosaminyltransferase bre-4-like [K07966; EC 2.4.1.22, 2.4.1.90, 2.4.1.38, 2.4.1.-]

This pathway is Glycosaminoglycan biosynthesis - keratan sulfate - Aphis gossypii (cotton aphid).
KEGG pathway ags00533
Class: Metabolism > Glycan biosynthesis and metabolism
